Pentose and glucuronate interconversion in Hymenobacter gummosus

Class: Carbohydrate metabolism. Proteins placed by automatic annotation (unreviewed entries).

Member: mannonate dehydratase (EC 4.2.1.8). Genes: uxuA (EJV47_16995, A0A3S0JFK6), uxuA (EJV47_15520, A0A431U1S4)
  D-mannonate = 2-dehydro-3-deoxy-D-gluconate + H2O [RHEA:20097]
Member: glucuronate isomerase (EC 5.3.1.12). Genes: uxaC (EJV47_09540, A0A431U4R1)
  aldehydo-D-galacturonate = keto-D-tagaturonate [RHEA:27702]
  D-glucuronate = D-fructuronate [RHEA:13049]
